Organism: Cordyceps fumosorosea ARSEF 2679. Proteins placed by automatic annotation (unreviewed entries).

Sub-pathway: L-glutamate from L-proline
Step 2 of 2: L-glutamate gamma-semialdehyde dehydrogenase (EC 1.2.1.88). Genes: ISF_04370 (A0A162MPP4)
  L-glutamate 5-semialdehyde + NAD(+) + H2O = L-glutamate + NADH + 2 H(+) [RHEA:30235]

Pathway: L-proline degradation into L-glutamate (amino-acid degradation) in Cordyceps fumosorosea ARSEF 2679.
